Organism: Cryptococcus gattii WM276. Proteins placed by automatic annotation (unreviewed entries).

Other members. Genes: CGB_H0410W (E6RA97), CGB_K4500C (E6RE22), CGB_L0110W (E6REG9)

Pathway: cellulose degradation (glycan metabolism) in Cryptococcus gattii WM276.
